Tyrosine, Tryptophan, and Phenylalanine Metabolism in Mycobacterium fallax DSM 44179
Subsystem of EMBL GEMs Mycobacterium fallax DSM 44179, a genome-scale metabolic model of Mycobacterium fallax DSM 44179. It holds 19 reactions and 17 genes.
The model file names no subsystems; reactions are grouped by the subsystem or pathway that their identifiers have in BiGG, VMH, KEGG or MetaCyc, so a group may be only a fragment of its pathway.

1. 3-deoxy-D-arabino-heptulosonate 7-phosphate synthetase, EC 2.5.1.54
   D-Erythrose 4-phosphate + H2O + Phosphoenolpyruvate => 2-Dehydro-3-deoxy-D-arabino-heptonate 7-phosphate + Phosphate  (cytosol)
   Genes: WP_085099247.1

2. 3-dehydroquinate synthase, EC 4.2.3.4
   2-Dehydro-3-deoxy-D-arabino-heptonate 7-phosphate => 3-Dehydroquinate + Phosphate  (cytosol)
   Genes: WP_085094075.1

3. 3-dehydroquinate dehydratase, irreversible, EC 4.2.1.10
   3-Dehydroquinate => 3-Dehydroshikimate + H2O  (cytosol)
   Genes: WP_085095163.1

4. Shikimate dehydrogenase, EC 1.1.1.282
   3-Dehydroshikimate + H+ + NADPH <=> NADP+ + Shikimate  (cytosol)
   Genes: WP_085094067.1 or WP_085095861.1

5. Shikimate kinase, EC 2.7.1.71
   ATP + Shikimate => ADP + H+ + Shikimate 5-phosphate  (cytosol)
   Genes: WP_085094073.1

6. 3-phosphoshikimate 1-carboxyvinyltransferase, EC 2.5.1.19
   Phosphoenolpyruvate + Shikimate 5-phosphate <=> 5-O-(1-Carboxyvinyl)-3-phosphoshikimate + Phosphate  (cytosol)
   Genes: WP_085095187.1

7. Chorismate synthase, EC 4.2.3.5
   5-O-(1-Carboxyvinyl)-3-phosphoshikimate => Chorismate + Phosphate  (cytosol)
   Genes: WP_085094071.1

8. Anthranilate synthase, EC 4.1.3.27
   Chorismate + L-Glutamine => Anthranilate + L-Glutamate + H+ + Pyruvate  (cytosol)
   Genes: WP_085098565.1

9. Anthranilate phosphoribosyltransferase, EC 2.4.2.18
   Anthranilate + 5-Phospho-alpha-D-ribose 1-diphosphate => Diphosphate + N-(5-Phospho-D-ribosyl)anthranilate  (cytosol)
   Genes: WP_085099200.1

10. Phosphoribosylanthranilate isomerase (irreversible), EC 5.3.1.24
   N-(5-Phospho-D-ribosyl)anthranilate => 1-(2-Carboxyphenylamino)-1-deoxy-D-ribulose 5-phosphate  (cytosol)
   Genes: WP_085098372.1

11. Indole-3-glycerol-phosphate synthase, EC 4.1.1.48
   1-(2-Carboxyphenylamino)-1-deoxy-D-ribulose 5-phosphate + H+ => C'-(3-Indolyl)-glycerol 3-phosphate + CO2 + H2O  (cytosol)
   Genes: WP_085098354.1

12. Tryptophan synthase (indoleglycerol phosphate), EC 4.2.1.20
   C'-(3-Indolyl)-glycerol 3-phosphate + L-Serine => Glyceraldehyde 3-phosphate + H2O + L-Tryptophan  (cytosol)
   Genes: WP_085098348.1 and WP_085098351.1

13. Tryptophan synthase (indoleglycerol phosphate), EC 4.2.1.20
   C'-(3-Indolyl)-glycerol 3-phosphate => Glyceraldehyde 3-phosphate + Indole  (cytosol)
   Genes: WP_085098348.1 and WP_085098351.1

14. Tryptophan synthase (indole), EC 4.2.1.20
   Indole + L-Serine => H2O + L-Tryptophan  (cytosol)
   Genes: WP_085094683.1 or (WP_085098348.1 and WP_085098351.1)

15. Tyrosine transaminase, EC 2.6.1.1, 2.6.1.5, 2.6.1.57
   2-Oxoglutarate + L-Tyrosine <=> 3-(4-Hydroxyphenyl)pyruvate + L-Glutamate  (cytosol)

16. Chorismate mutase, EC 5.4.99.5
   Chorismate => Prephenate  (cytosol)

17. Prephenate dehydrogenase, EC 1.3.1.12
   NAD+ + Prephenate => 3-(4-Hydroxyphenyl)pyruvate + CO2 + NADH  (cytosol)
   Genes: WP_085093320.1

18. Prephenate dehydratase, EC 4.2.1.91
   H+ + Prephenate => CO2 + H2O + Phenylpyruvate  (cytosol)
   Genes: WP_085101264.1

19. Indolepyruvate ferredoxin oxidoreductase (phenylpyvurate)
   CoA + Phenylpyruvate + Ferredoxin (oxidized form 4:2) <=> CO2 + H+ + Phenylacetyl-CoA + Ferredoxin (reduced form 4:2)  (cytosol)

Genes: WP_085099200.1, WP_085098565.1, WP_085094071.1, WP_085099247.1, WP_085094075.1, WP_085095163.1, WP_085098354.1, WP_085093320.1, WP_085101264.1, WP_085098372.1, WP_085095187.1, WP_085094067.1, WP_085095861.1, WP_085094073.1, WP_085098348.1, WP_085098351.1, WP_085094683.1